EMBL GEMs Actinopolymorpha alba DSM 45243: Transport, extracellular
Organism: Actinopolymorpha alba DSM 45243
34 reactions and 19 genes.
The model file names no subsystems; reactions are grouped by the subsystem or pathway that their identifiers have in BiGG, VMH, KEGG or MetaCyc, so a group may be only a fragment of its pathway.

1. Acetoacetate transport via proton symport (ACACt2)
   Acetoacetate [extracellular space] + H+ [extracellular space] <-> Acetoacetate [cytosol] + H+ [cytosol]

2. Acetaldehyde reversible transport (ACALDt)
   Acetaldehyde [extracellular space] <-> Acetaldehyde [cytosol]
   Genes: none (spontaneous)

3. N-acetylneuraminate proton symport (ACNAMt2)
   N-Acetylneuraminate [extracellular space] + H+ [extracellular space] -> N-Acetylneuraminate [cytosol] + H+ [cytosol]

4. D arabinose reversible transport (ARAB_Dt)
   D Arabinose [extracellular space] <-> D Arabinose [cytosol]

5. L arganine reversible transport via proton symport (ARGt2r)
   L-Arginine [extracellular space] + H+ [extracellular space] -> L-Arginine [cytosol] + H+ [cytosol]
   Genes: WP_020575737.1

6. ARGtiDF (ARGt5r)
   L-Arginine [extracellular space] <-> L-Arginine [cytosol]
   Genes: WP_020574006.1

7. Benzoate transport (diffusion) (BZt)
   Benzoate [extracellular space] <-> Benzoate [cytosol]
   Genes: none (spontaneous)

8. CAATPS
   ATP [cytosol] + 2 Calcium [cytosol] + H2O [cytosol] -> ADP [cytosol] + Phosphate [cytosol] + 2 Calcium [extracellular space] + H+ [extracellular space]
   Genes: WP_020573793.1

9. CO2 transporter via diffusion (CO2t)
   CO2 [extracellular space] <-> CO2 [cytosol]
   Genes: none (spontaneous)

10. Deoxyribose transport via ABC system (DRIBabc)
   ATP [cytosol] + H2O [cytosol] + Deoxyribose [extracellular space] -> ADP [cytosol] + H+ [cytosol] + Phosphate [cytosol] + Deoxyribose [cytosol]

11. Ethanolamine transport via diffusion  extracellular (ETHAt)
   Ethanolamine [extracellular space] <-> Ethanolamine [cytosol]

12. D-glucose transport in via proton symport (GLCt2)
   D-Glucose [extracellular space] + H+ [extracellular space] -> D-Glucose [cytosol] + H+ [cytosol]
   Genes: WP_020577902.1

13. Glyceraldehyde facilitated diffusion (GLYALDt)
   D-Glyceraldehyde [extracellular space] <-> D-Glyceraldehyde [cytosol]
   Genes: WP_020578190.1

14. Glycerol transport via channel (GLYCt)
   Glycerol [cytosol] <-> Glycerol [extracellular space]
   Genes: WP_020578190.1

15. Guanine reversible transport via proton symport (GUAt2r)
   Guanine [extracellular space] + H+ [extracellular space] -> Guanine [cytosol] + H+ [cytosol]
   Genes: WP_020578076.1

16. H2O transport via diffusion (H2Ot)
   H2O [extracellular space] <-> H2O [cytosol]
   Genes: WP_040420963.1 (can also be spontaneous)

17. H2St
   Hydrogen sulfide [extracellular space] <-> Hydrogen sulfide [cytosol]
   Genes: none (spontaneous)

18. Hypoxanthine reversible transport via proton symport (HXANt2r)
   H+ [extracellular space] + Hypoxanthine [extracellular space] -> H+ [cytosol] + Hypoxanthine [cytosol]
   Genes: WP_020578076.1

19. Potassium reversible transport  via proton symport (Kt2r)
   H+ [extracellular space] + Potassium [extracellular space] -> H+ [cytosol] + Potassium [cytosol]
   Genes: WP_026257092.1

20. L lactate reversible transport via proton symport (L_LACt2r)
   H+ [extracellular space] + L-Lactate [extracellular space] <-> H+ [cytosol] + L-Lactate [cytosol]
   Genes: WP_020575644.1

21. LYStiDF (LYSt5r)
   L-Lysine [extracellular space] <-> L-Lysine [cytosol]
   Genes: WP_020574006.1

22. Sodium proton antiporter  HNA is 11 (NAt3_1)
   Sodium [cytosol] + H+ [extracellular space] -> H+ [cytosol] + Sodium [extracellular space]
   Genes: WP_020574887.1 or WP_020575306.1 or WP_026257057.1

23. Ammonia reversible transport (NH4t)
   Ammonium [extracellular space] <-> Ammonium [cytosol]
   Genes: WP_020576173.1 or WP_020577688.1 (can also be spontaneous)

24. NO transport (diffusion) (NOt)
   Nitric oxide [extracellular space] <-> Nitric oxide [cytosol]

25. O2 transport  diffusion (O2t)
   O2 [extracellular space] <-> O2 [cytosol]
   Genes: none (spontaneous)

26. Phosphate reversible transport via symport (PIt2r)
   H+ [extracellular space] + Phosphate [extracellular space] <-> H+ [cytosol] + Phosphate [cytosol]
   Genes: WP_020578156.1

27. Pantothenate reversible transport via proton symport (PNTOt2)
   H+ [extracellular space] + (R)-Pantothenate [extracellular space] <-> H+ [cytosol] + (R)-Pantothenate [cytosol]
   Genes: WP_020577104.1

28. Pyruvate transport in via proton symport (PYRt2)
   H+ [extracellular space] + Pyruvate [extracellular space] <-> H+ [cytosol] + Pyruvate [cytosol]
   Genes: WP_020575644.1

29. SO4t4 2 (SO4t4_2)
   2 Sodium [extracellular space] + Sulfate [extracellular space] -> 2 Sodium [cytosol] + Sulfate [cytosol]
   Genes: WP_020578061.1

30. Spermidine transport out via proton antiport (SPMDt3)
   Spermidine [cytosol] + H+ [extracellular space] -> H+ [cytosol] + Spermidine [extracellular space]
   Genes: WP_020573960.1

31. Succinate transport via proton symport (SUCCt2r)
   H+ [extracellular space] + Succinate [extracellular space] <-> H+ [cytosol] + Succinate [cytosol]
   Genes: WP_020577428.1

32. Urea transport via facilitate diffusion (UREAt)
   Urea [extracellular space] <-> Urea [cytosol]
   Genes: WP_020578190.1

33. Ornithine transport via diffusion (ORNt)
   Ornithine [extracellular space] <-> Ornithine [cytosol]
   Genes: WP_020574006.1

34. Putrescine/ornithine antiporter (PTRCORNt7)
   Ornithine [cytosol] + Putrescine [extracellular space] <-> Putrescine [cytosol] + Ornithine [extracellular space]

Genes: WP_020575737.1, WP_020574006.1, WP_020573793.1, WP_020577902.1, WP_020578190.1, WP_020578076.1, WP_040420963.1, WP_026257092.1, WP_020575644.1, WP_020574887.1, WP_020575306.1, WP_026257057.1, WP_020576173.1, WP_020577688.1, WP_020578156.1, WP_020577104.1, WP_020578061.1, WP_020573960.1, WP_020577428.1